Organism: Vandammella animalimorsus. Proteins placed by automatic annotation (unreviewed entries).

Sub-pathway: L-glutamate 5-semialdehyde from L-glutamate
Step 1 of 2: glutamate 5-kinase (EC 2.7.2.11). Genes: proB (CK625_05930, A0A2A2AIZ4)
  L-glutamate + ATP = L-glutamyl 5-phosphate + ADP [RHEA:14877]
Step 2 of 2: glutamate-5-semialdehyde dehydrogenase (EC 1.2.1.41). Genes: proA (CK625_05595, A0A2A2AIY0)
  L-glutamate 5-semialdehyde + phosphate + NADP(+) = L-glutamyl 5-phosphate + NADPH + H(+) [RHEA:19541]

Sub-pathway: L-proline from L-glutamate 5-semialdehyde
Step 1 of 1: pyrroline-5-carboxylate reductase (EC 1.5.1.2). Genes: proC (CK625_09605, A0A2A2AGK7)
  L-proline + NADP(+) = (S)-1-pyrroline-5-carboxylate + NADPH + 2 H(+) [RHEA:14109]
  L-proline + NAD(+) = (S)-1-pyrroline-5-carboxylate + NADH + 2 H(+) [RHEA:14105]

Pathway: L-proline biosynthesis (amino-acid biosynthesis) in Vandammella animalimorsus.
